# Bradi3g32090 targets (part 3 of 4)

Organism: Brachypodium distachyon
Source: PlantRegMap
Method: promoter scan with the factor's binding motif, no further support

Genes with the motif in their promoter, continued:
Bradi3g47385 Bradi2g51637 Bradi1g78167 Bradi3g49286 Bradi2g04737 Bradi2g11440 Bradi1g58965 Bradi2g07548 Bradi3g01497 Bradi5g11261 Bradi2g60155 Bradi4g27440 Bradi3g06970 Bradi3g21330 Bradi1g24547 Bradi1g35840 Bradi4g38400 Bradi4g09990 Bradi4g13525 Bradi4g12810 Bradi1g02630 Bradi3g13880 Bradi1g43810 Bradi1g18010 Bradi2g60143
Bradi1g03856 Bradi4g35190 Bradi1g50610 Bradi4g34040 Bradi1g62000 Bradi3g06950 Bradi2g58507 Bradi3g00926 Bradi3g13990 Bradi1g71310 Bradi1g39150 Bradi1g04710 Bradi3g47140 Bradi3g06300 Bradi2g35721 Bradi1g49560 Bradi3g10572 Bradi3g53620 Bradi2g12150 Bradi3g24892 Bradi3g17305 Bradi4g41580 Bradi2g61800 Bradi2g51530 Bradi4g13920
Bradi5g12690 Bradi3g51200 Bradi2g47530 Bradi3g06271 Bradi2g15900 Bradi5g13944 Bradi2g55140 Bradi2g01590 Bradi1g59370 Bradi4g26250 Bradi5g26917 Bradi3g50508 Bradi3g43730 Bradi3g44030 Bradi3g30505 Bradi1g33280 Bradi1g11770 Bradi1g00800 Bradi1g74227 Bradi1g64660 Bradi2g43002 Bradi1g10180 Bradi3g28580 Bradi2g49245 Bradi3g43655
Bradi2g36090 Bradi3g43520 Bradi2g34344 Bradi4g35800 Bradi2g40476 Bradi3g51358 Bradi1g59550 Bradi3g47417 Bradi5g19175 Bradi4g36150 Bradi2g59027 Bradi3g18190 Bradi1g48550 Bradi4g01215 Bradi5g26260 Bradi2g27752 Bradi3g36710 Bradi1g14200 Bradi2g26860 Bradi1g26920 Bradi1g25042 Bradi4g24862 Bradi2g18690 Bradi1g16750 Bradi2g34560
Bradi1g21337 Bradi4g41900 Bradi3g01320 Bradi4g05817 Bradi4g13300 Bradi1g67760 Bradi3g09030 Bradi2g10170 Bradi1g45311 Bradi1g05310 Bradi5g20177 Bradi1g20870 Bradi3g53950 Bradi4g13783 Bradi1g52716 Bradi1g14497 Bradi2g05870 Bradi1g34461 Bradi1g60680 Bradi4g11500 Bradi4g41850 Bradi1g57290 Bradi4g42276 Bradi2g20820 Bradi3g34240
Bradi4g03710 Bradi1g45380 Bradi4g07637 Bradi1g54037 Bradi3g03370 Bradi3g07918 Bradi1g53640 Bradi3g40521 Bradi1g08880 Bradi2g22850 Bradi4g03983 Bradi3g59350 Bradi3g06360 Bradi4g26079 Bradi1g63630 Bradi1g69170 Bradi1g62160 Bradi1g04300 Bradi5g13020 Bradi5g25030 Bradi2g40550 Bradi4g22176 Bradi1g39260 Bradi3g03915 Bradi1g78600
Bradi3g09690 Bradi2g45650 Bradi4g40611 Bradi3g09702 Bradi2g58800 Bradi4g05020 Bradi1g26870 Bradi1g33150 Bradi2g30625 Bradi2g20186 Bradi3g51250 Bradi4g00460 Bradi5g10085 Bradi4g17223 Bradi4g12390 Bradi3g19190 Bradi1g33502 Bradi4g26776 Bradi2g20183 Bradi4g16247 Bradi2g55200 Bradi4g31066 Bradi2g31240 Bradi1g21070 Bradi4g15080
Bradi2g22594 Bradi2g46320 Bradi2g35747 Bradi2g18660 Bradi3g12883 Bradi1g76387 Bradi1g76050 Bradi3g22870 Bradi2g38237 Bradi2g35870 Bradi1g29930 Bradi2g10650 Bradi3g01810 Bradi3g59120 Bradi4g23380 Bradi2g39440 Bradi1g35110 Bradi1g65680 Bradi3g60950 Bradi4g20755 Bradi1g71383 Bradi3g29854 Bradi3g56045 Bradi1g49720 Bradi3g50260
Bradi1g12100 Bradi4g44227 Bradi3g25633 Bradi1g78817 Bradi2g42932 Bradi4g43960 Bradi5g17220 Bradi4g29760 Bradi4g19660 Bradi1g56606 Bradi4g12610 Bradi5g06660 Bradi2g57630 Bradi2g20732 Bradi3g06060 Bradi2g00540 Bradi1g27220 Bradi3g26400 Bradi1g78717 Bradi3g03607 Bradi3g34200 Bradi2g01466 Bradi2g00370 Bradi2g39006 Bradi1g72960
Bradi2g54830 Bradi5g02255 Bradi2g45250 Bradi1g51961 Bradi1g31161 Bradi1g07300 Bradi2g34780 Bradi3g04020 Bradi3g25916 Bradi3g56780 Bradi1g35647 Bradi5g06242 Bradi3g16920 Bradi1g06225 Bradi3g52096 Bradi4g42680 Bradi3g60850 Bradi3g18077 Bradi1g05247 Bradi4g23031 Bradi1g29370 Bradi2g43730 Bradi2g60710 Bradi3g37040 Bradi2g41540
Bradi2g15152 Bradi1g06160 Bradi2g33530 Bradi5g23560 Bradi3g28937 Bradi5g24902 Bradi5g03400 Bradi1g64160 Bradi4g40321 Bradi1g42601 Bradi1g16780 Bradi1g15190 Bradi1g55060 Bradi4g03840 Bradi3g52050 Bradi4g40210 Bradi4g29730 Bradi4g22016 Bradi1g12300 Bradi3g28450 Bradi4g37811 Bradi1g42645 Bradi3g51770 Bradi1g14790 Bradi4g32500
Bradi1g62691 Bradi1g20860 Bradi4g03820 Bradi4g24990 Bradi4g19710 Bradi5g20940 Bradi4g24600 Bradi1g08201 Bradi1g39621 Bradi3g15306 Bradi4g32090 Bradi3g16150 Bradi3g20060 Bradi3g14140 Bradi1g75470 Bradi2g09310 Bradi1g78775 Bradi1g30310 Bradi4g22216 Bradi3g14190 Bradi1g22073 Bradi2g44854 Bradi1g06030 Bradi2g55303 Bradi1g26000
Bradi4g27454 Bradi3g57560 Bradi1g52120 Bradi1g56040 Bradi2g19221 Bradi1g10875 Bradi2g04280 Bradi3g15783 Bradi2g36606 Bradi1g73670 Bradi3g15300 Bradi3g04617 Bradi1g70657 Bradi3g09755 Bradi3g28950 Bradi4g35180 Bradi1g60970 Bradi1g61890 Bradi1g30730 Bradi1g73860 Bradi2g09500 Bradi2g17652 Bradi1g36200 Bradi4g11638 Bradi4g10686
Bradi2g08790 Bradi5g15700 Bradi3g12847 Bradi2g34187 Bradi1g13862 Bradi1g11027 Bradi3g55700 Bradi3g43110 Bradi3g38140 Bradi3g52160 Bradi1g15065 Bradi2g38655 Bradi1g17700 Bradi1g46850 Bradi3g31763 Bradi4g30500 Bradi2g20543 Bradi4g16687 Bradi4g16093 Bradi1g63890 Bradi2g00360 Bradi1g02730 Bradi3g46370 Bradi1g62710 Bradi1g18110
Bradi2g46780 Bradi3g08740 Bradi1g28990 Bradi3g48140 Bradi3g20690 Bradi3g51315 Bradi1g55440 Bradi1g01174 Bradi1g09100 Bradi4g00930 Bradi1g02510 Bradi1g01530 Bradi1g69040 Bradi1g03040 Bradi3g56630 Bradi2g24420 Bradi1g77760 Bradi4g28810 Bradi2g03670 Bradi2g34989 Bradi1g12309 Bradi1g67880 Bradi4g18369 Bradi1g61690 Bradi4g05291
Bradi2g25455 Bradi4g21990 Bradi2g19350 Bradi1g03660 Bradi5g16865 Bradi2g36053 Bradi3g55250 Bradi2g22870 Bradi1g55415 Bradi4g13682 Bradi3g21360 Bradi4g40470 Bradi2g11307 Bradi4g44060 Bradi1g58867 Bradi5g17960 Bradi1g04160 Bradi1g38050 Bradi2g05177 Bradi2g62270 Bradi4g14771 Bradi1g65000 Bradi2g04010 Bradi2g44700 Bradi1g17250
Bradi2g04247 Bradi1g36050 Bradi5g03240 Bradi2g42523 Bradi1g23836 Bradi4g38226 Bradi1g38837 Bradi3g42110 Bradi2g41600 Bradi3g59400 Bradi2g57967 Bradi4g14150 Bradi1g13121 Bradi3g48301 Bradi4g07110 Bradi4g39340 Bradi4g23314 Bradi1g67620 Bradi3g41140 Bradi3g18451 Bradi2g20415 Bradi4g17232 Bradi2g22200 Bradi3g24710 Bradi1g05987
Bradi4g04344 Bradi3g46320 Bradi2g17260 Bradi1g52060 Bradi1g24461 Bradi5g26300 Bradi3g33900 Bradi5g27140 Bradi2g33070 Bradi2g18947 Bradi4g41910 Bradi4g39680 Bradi2g35477 Bradi3g45420 Bradi1g00517 Bradi3g08790 Bradi2g32810 Bradi4g27799 Bradi1g42420 Bradi3g28886 Bradi3g38960 Bradi2g08910 Bradi2g28407 Bradi3g18430 Bradi4g21283
Bradi4g09644 Bradi2g61830 Bradi3g42690 Bradi1g32901 Bradi1g11630 Bradi3g37321 Bradi2g29278 Bradi1g13700 Bradi1g44830 Bradi1g52440 Bradi3g00340 Bradi2g17960 Bradi1g75020 Bradi4g09755 Bradi4g21865 Bradi2g10830 Bradi2g05226 Bradi4g44290 Bradi1g50050 Bradi3g59270 Bradi1g44750 Bradi3g12720 Bradi1g34145 Bradi3g07307 Bradi3g44260
Bradi2g15990 Bradi3g22190 Bradi2g42500 Bradi1g69010 Bradi4g26770 Bradi5g19857 Bradi3g39270 Bradi1g29642 Bradi3g36080 Bradi1g64940 Bradi5g12180 Bradi1g26470 Bradi3g57862 Bradi1g78140 Bradi1g37629 Bradi4g24576 Bradi2g34570 Bradi1g00482 Bradi4g04850 Bradi3g11353 Bradi1g74890 Bradi3g02122 Bradi2g54240 Bradi1g07885 Bradi4g02470
Bradi5g12360 Bradi2g44910 Bradi2g15520 Bradi1g45347 Bradi2g57220 Bradi4g41616 Bradi1g77075 Bradi3g60599 Bradi1g77870 Bradi2g23955 Bradi2g26315 Bradi4g20101 Bradi4g40250 Bradi1g10950 Bradi1g06495 Bradi1g17850 Bradi2g08210 Bradi4g21005 Bradi3g28648 Bradi2g36640 Bradi4g36910 Bradi4g14639 Bradi1g67301 Bradi1g42540 Bradi5g00720
Bradi1g66030 Bradi3g18580 Bradi1g51637 Bradi4g10107 Bradi2g35187 Bradi2g23027 Bradi5g25506 Bradi2g00390 Bradi3g27825 Bradi3g32567 Bradi3g03450 Bradi4g34450 Bradi3g19290 Bradi1g29693 Bradi3g60378 Bradi2g49747 Bradi1g42462 Bradi4g09750 Bradi2g56780 Bradi1g50057 Bradi1g13905 Bradi3g43960 Bradi2g06240 Bradi3g36788 Bradi2g52566
Bradi1g32720 Bradi2g42380 Bradi1g58746 Bradi4g32790 Bradi3g27232 Bradi3g14450 Bradi5g21475 Bradi2g58430 Bradi3g46460 Bradi3g09967 Bradi5g26690 Bradi5g11790 Bradi4g03690 Bradi1g69140 Bradi5g12260 Bradi3g04181 Bradi1g31510 Bradi2g12891 Bradi1g17930 Bradi3g13020 Bradi4g32890 Bradi5g16462 Bradi1g73920 Bradi1g12650 Bradi1g48625
Bradi1g15377 Bradi1g62175 Bradi4g38242 Bradi5g13975 Bradi1g48810 Bradi3g43180 Bradi3g14120 Bradi1g02107 Bradi4g35270 Bradi2g46176 Bradi1g60106 Bradi3g02483 Bradi4g01496 Bradi2g07130 Bradi2g04885 Bradi5g10650 Bradi3g02110 Bradi2g23370 Bradi2g17795 Bradi3g44175 Bradi3g17942 Bradi3g37551 Bradi1g77957 Bradi2g24954 Bradi3g05081
Bradi3g13950 Bradi1g54461 Bradi3g34191 Bradi2g44128 Bradi1g46060 Bradi2g12228 Bradi2g05350 Bradi1g00410 Bradi3g56460 Bradi1g15665 Bradi1g48360 Bradi2g37705 Bradi5g11370 Bradi3g57110 Bradi5g01480 Bradi1g49140 Bradi4g13710 Bradi3g37790 Bradi2g06790 Bradi4g01310 Bradi1g02805 Bradi2g41288 Bradi1g37460 Bradi3g21603 Bradi4g26790
Bradi1g01200 Bradi2g58940 Bradi1g70990 Bradi3g29580 Bradi2g62650 Bradi3g44341 Bradi2g52815 Bradi3g14150 Bradi4g42930 Bradi1g63500 Bradi5g24895 Bradi2g03230 Bradi5g12781 Bradi1g33680 Bradi2g18810 Bradi4g06200 Bradi2g35690 Bradi2g07700 Bradi1g18140 Bradi4g02910 Bradi1g43800 Bradi3g19605 Bradi2g15370 Bradi3g59220 Bradi2g04733
Bradi3g42037 Bradi3g32970 Bradi3g19820 Bradi3g38050 Bradi1g27481 Bradi3g14412 Bradi3g09060 Bradi1g27846 Bradi1g20700 Bradi1g74330 Bradi4g14181 Bradi4g42393 Bradi3g16450 Bradi1g12955 Bradi3g31490 Bradi2g45270 Bradi3g19990 Bradi4g31816 Bradi4g28220 Bradi3g02320 Bradi1g33165 Bradi1g46970 Bradi2g20150 Bradi1g24170 Bradi5g24834
Bradi4g16460 Bradi1g06372 Bradi1g24522 Bradi2g18640 Bradi3g34120 Bradi1g66100 Bradi1g29776 Bradi2g20220 Bradi2g09890 Bradi3g19400 Bradi1g28490 Bradi1g06440 Bradi1g18500 Bradi4g10500 Bradi5g20456 Bradi4g00640 Bradi2g53730 Bradi2g17680 Bradi3g15607 Bradi1g44075 Bradi1g22990 Bradi5g09210 Bradi2g18800 Bradi1g19140 Bradi3g00440
Bradi3g05583 Bradi4g26460 Bradi3g26944 Bradi2g27350 Bradi4g36800 Bradi2g50870 Bradi2g08174 Bradi3g17715 Bradi1g12820 Bradi5g00460 Bradi4g36850 Bradi2g01580 Bradi2g11055 Bradi3g25586 Bradi1g55132 Bradi3g12660 Bradi4g28292 Bradi4g19230 Bradi4g08281 Bradi1g06130 Bradi3g09441 Bradi1g72185 Bradi4g23625 Bradi1g02550 Bradi2g60456
Bradi3g15190 Bradi1g28750 Bradi2g18510 Bradi5g15750 Bradi4g16116 Bradi4g03263 Bradi3g05510 Bradi1g29812 Bradi2g42806 Bradi3g08620 Bradi2g27365 Bradi3g03391 Bradi4g42756 Bradi2g47072 Bradi5g26017 Bradi4g30600 Bradi4g20564 Bradi4g28089 Bradi1g74170 Bradi1g09507 Bradi3g55040 Bradi2g11430 Bradi3g04395 Bradi4g27470 Bradi3g33996
Bradi3g34280 Bradi3g36635 Bradi4g26150 Bradi4g39440 Bradi3g00767 Bradi4g02440 Bradi3g17316 Bradi1g38250 Bradi2g16447 Bradi4g08465 Bradi5g26467 Bradi4g11204 Bradi5g07356 Bradi2g14940 Bradi1g46090 Bradi5g18090 Bradi1g54450 Bradi3g42713 Bradi5g08645 Bradi5g13070 Bradi3g28560 Bradi3g41750 Bradi1g36441 Bradi4g00450 Bradi3g42780
Bradi5g23300 Bradi3g51170 Bradi3g40140 Bradi2g37796 Bradi3g23306 Bradi2g04670 Bradi2g03487 Bradi1g08294 Bradi3g27185 Bradi1g78310 Bradi1g12350 Bradi1g19930 Bradi1g08113 Bradi5g02906 Bradi2g22581 Bradi2g01120 Bradi1g67067 Bradi1g54663 Bradi1g16000 Bradi4g01020 Bradi4g03160 Bradi4g16581 Bradi4g35204 Bradi1g49202 Bradi4g33416
Bradi2g01746 Bradi1g01847 Bradi3g50905 Bradi2g20040 Bradi4g03490 Bradi2g08030 Bradi4g38260 Bradi2g08540 Bradi1g59490 Bradi1g05346 Bradi4g19600 Bradi3g20840 Bradi5g01075 Bradi1g12340 Bradi4g03350 Bradi5g08740 Bradi3g52862 Bradi2g40850 Bradi1g04800 Bradi2g55040 Bradi2g60536 Bradi3g50040 Bradi4g41990 Bradi4g23790 Bradi4g34075
Bradi3g32540 Bradi3g09037 Bradi1g11620 Bradi3g27240 Bradi3g11990 Bradi5g26958 Bradi2g05205 Bradi1g57775 Bradi4g20490 Bradi1g09729 Bradi3g13770 Bradi2g00881 Bradi2g36862 Bradi4g12240 Bradi1g60140 Bradi3g60480 Bradi1g18020 Bradi3g03380 Bradi5g01490 Bradi4g25204 Bradi4g11300 Bradi1g44200 Bradi4g41960 Bradi4g29410 Bradi2g32225
Bradi1g00480 Bradi4g07520 Bradi2g19490 Bradi2g52385 Bradi2g46640 Bradi2g42980 Bradi3g61070 Bradi4g30480 Bradi1g57081 Bradi5g22017 Bradi4g13213 Bradi5g03522 Bradi4g12173 Bradi5g12910 Bradi1g70710 Bradi1g74560 Bradi2g33165 Bradi4g44740 Bradi4g30885 Bradi1g23990 Bradi3g39750 Bradi5g27320 Bradi2g60950 Bradi3g05130 Bradi3g03570
Bradi5g18837 Bradi4g42692 Bradi1g47936 Bradi2g18960 Bradi1g19165 Bradi3g10670 Bradi1g70680 Bradi2g01702 Bradi2g13320 Bradi2g04440 Bradi5g08620 Bradi1g45872 Bradi2g25085 Bradi4g20665 Bradi1g34385 Bradi1g57100 Bradi2g44987 Bradi2g57597 Bradi3g40672 Bradi2g14705 Bradi4g17020 Bradi3g56070 Bradi2g39641 Bradi2g01060 Bradi3g08580
Bradi3g42860 Bradi4g32787 Bradi2g02440 Bradi1g25970 Bradi1g49497 Bradi2g19700 Bradi1g25302 Bradi3g56310 Bradi4g36460 Bradi4g25572 Bradi1g30170 Bradi4g03500 Bradi1g44530 Bradi2g26010 Bradi1g22950 Bradi3g11430 Bradi2g61300 Bradi1g30867 Bradi3g32480 Bradi1g70057 Bradi4g38080 Bradi3g14181 Bradi4g36840 Bradi1g42472 Bradi1g20527
Bradi1g31670 Bradi1g72950 Bradi2g51075 Bradi3g05550 Bradi4g44493 Bradi1g10710 Bradi3g17050 Bradi1g01363 Bradi4g45050 Bradi2g61940 Bradi4g23631 Bradi1g01730 Bradi3g47170 Bradi3g13450 Bradi4g07145 Bradi1g25930 Bradi1g22187 Bradi3g14830 Bradi5g04100 Bradi1g76046 Bradi3g38937 Bradi3g36930 Bradi1g08190 Bradi2g21500 Bradi4g42530
Bradi2g54607 Bradi2g38590 Bradi3g54780 Bradi1g59470 Bradi1g65430 Bradi1g01930 Bradi4g04870 Bradi1g13170 Bradi3g14888 Bradi1g21900 Bradi1g74970 Bradi4g24400 Bradi2g31800 Bradi3g53460 Bradi1g68880 Bradi1g05090 Bradi2g44930 Bradi3g55490 Bradi3g60762 Bradi3g41130 Bradi1g33019 Bradi1g12306 Bradi3g02020 Bradi3g45170 Bradi1g13650
Bradi1g35520 Bradi5g24560 Bradi4g04105 Bradi1g35220 Bradi3g13640 Bradi3g40070 Bradi4g14050 Bradi3g03497 Bradi1g77997 Bradi1g78577 Bradi4g22862 Bradi4g13409 Bradi1g34360 Bradi2g31166 Bradi5g15587 Bradi3g01955 Bradi2g44770 Bradi4g22172 Bradi1g44060 Bradi3g07933 Bradi3g03747 Bradi3g09000 Bradi1g18890 Bradi1g30930 Bradi1g23311
Bradi1g19790 Bradi1g55452 Bradi5g01135 Bradi3g56855 Bradi1g43031 Bradi1g29083 Bradi1g17520 Bradi2g34730 Bradi3g21480 Bradi3g07775 Bradi5g23976 Bradi2g46660 Bradi2g49090 Bradi2g59057 Bradi1g58160 Bradi1g10760 Bradi3g06450 Bradi2g07090 Bradi1g57860 Bradi5g22343 Bradi5g25740 Bradi3g06067 Bradi5g24686 Bradi1g20460 Bradi3g17252
Bradi2g28450 Bradi1g35157 Bradi4g08150 Bradi1g05996 Bradi2g57392 Bradi1g73145 Bradi1g32463 Bradi1g66210 Bradi4g28350 Bradi3g33350 Bradi1g74530 Bradi5g22117 Bradi4g24100 Bradi2g55510 Bradi1g32460 Bradi2g61070 Bradi2g15995 Bradi1g58550 Bradi3g48441 Bradi2g12720 Bradi4g36770 Bradi3g40410 Bradi1g03250 Bradi1g04880 Bradi2g18443
Bradi2g11940 Bradi3g12760 Bradi4g14285 Bradi3g14800 Bradi3g14230 Bradi1g13550 Bradi3g02340 Bradi1g71131 Bradi4g11510 Bradi2g19820 Bradi2g08518 Bradi3g46110 Bradi3g05652 Bradi4g36365 Bradi2g62400 Bradi4g38357 Bradi2g06840 Bradi5g00821 Bradi3g31515 Bradi2g38080 Bradi3g51831 Bradi2g58420 Bradi3g41920 Bradi2g49371 Bradi2g05145
Bradi3g33510 Bradi1g14660 Bradi4g15420 Bradi3g49650 Bradi2g26480 Bradi2g16896 Bradi2g14910 Bradi2g11750 Bradi4g32250 Bradi1g09835 Bradi3g33724 Bradi1g50256 Bradi2g12030 Bradi1g20880 Bradi1g03950 Bradi2g26720 Bradi1g12460 Bradi2g39377 Bradi5g16060 Bradi1g55151 Bradi2g35750 Bradi4g01730 Bradi5g04050 Bradi1g29350 Bradi1g05650
Bradi3g36867 Bradi4g05050 Bradi2g21250 Bradi1g58588 Bradi3g40060 Bradi2g13800 Bradi3g20070 Bradi4g26550 Bradi3g52200 Bradi1g31140 Bradi3g51690 Bradi2g14340 Bradi4g36920 Bradi1g06870 Bradi3g18750 Bradi1g59870 Bradi1g06300 Bradi3g59650 Bradi4g16940 Bradi4g23780 Bradi1g18165 Bradi2g39143 Bradi1g71050 Bradi4g22195 Bradi2g52455
Bradi3g16560 Bradi1g39346 Bradi1g50313 Bradi3g12650 Bradi2g34102 Bradi4g31750 Bradi2g26756 Bradi4g38012 Bradi1g78752 Bradi4g20541 Bradi1g49630 Bradi3g16990 Bradi3g08520 Bradi1g28720 Bradi4g25590 Bradi2g25210 Bradi1g35140 Bradi2g57070 Bradi2g49930 Bradi1g66436 Bradi2g46220 Bradi2g08970 Bradi1g10250 Bradi2g62223 Bradi2g53050
Bradi5g25345 Bradi4g23670 Bradi3g21050 Bradi3g44290 Bradi1g26550 Bradi3g44190 Bradi2g56470 Bradi4g44930 Bradi1g19680 Bradi1g27230 Bradi3g61220 Bradi5g10342 Bradi3g35165 Bradi4g12889 Bradi4g22347 Bradi2g31510 Bradi4g06768 Bradi1g37080 Bradi1g39020 Bradi1g63800 Bradi5g08515 Bradi4g16050 Bradi3g34110 Bradi1g08040 Bradi4g23990
Bradi2g23882 Bradi1g09720 Bradi3g16850 Bradi3g06340 Bradi5g22836 Bradi1g18990 Bradi3g14310 Bradi1g09670 Bradi2g14357 Bradi1g29424 Bradi4g24237 Bradi1g59260 Bradi2g07570 Bradi1g27558 Bradi1g46510 Bradi2g40052 Bradi1g24402 Bradi2g50670 Bradi1g03330 Bradi2g25465 Bradi1g38040 Bradi1g10660 Bradi4g15047 Bradi3g13440 Bradi1g05037
Bradi1g07900 Bradi4g12945 Bradi2g08907 Bradi4g04360 Bradi5g20230 Bradi3g51207 Bradi3g41817 Bradi5g18020 Bradi2g54310 Bradi4g11636 Bradi2g27647 Bradi2g22571 Bradi3g09013 Bradi4g05650 Bradi4g37570 Bradi3g19850 Bradi3g11320 Bradi1g57160 Bradi2g31270 Bradi1g15880 Bradi5g07831 Bradi1g69150 Bradi1g37783 Bradi3g17920 Bradi3g06540
Bradi3g59542 Bradi1g05397 Bradi3g05240 Bradi3g29390 Bradi3g34060 Bradi3g14889 Bradi2g59240 Bradi1g16522 Bradi1g12970 Bradi2g16045 Bradi2g12637 Bradi4g08400 Bradi2g48076 Bradi5g26237 Bradi2g50961 Bradi5g02520 Bradi1g47767 Bradi3g31397 Bradi3g37393 Bradi1g54983 Bradi4g21080 Bradi2g12180 Bradi2g62090 Bradi4g26990 Bradi1g42556
Bradi1g72280 Bradi1g58440 Bradi1g58330 Bradi3g27110 Bradi1g27024 Bradi3g02880 Bradi3g11200 Bradi3g59910 Bradi3g32243 Bradi4g22520 Bradi3g33230 Bradi4g37000 Bradi3g29990 Bradi4g17460 Bradi4g16122 Bradi3g52099 Bradi5g06277 Bradi3g10266 Bradi2g02624 Bradi4g30726 Bradi1g57770 Bradi4g13871 Bradi5g03220 Bradi1g54380 Bradi1g52270
Bradi1g76560 Bradi1g74750 Bradi3g00507 Bradi3g53797 Bradi2g13600 Bradi1g34150 Bradi5g06695 Bradi3g31850 Bradi5g07330 Bradi1g75210 Bradi5g02220 Bradi3g38820 Bradi1g52140 Bradi3g33582 Bradi1g15310 Bradi4g41590 Bradi5g26730 Bradi5g02550 Bradi3g15599 Bradi2g55750 Bradi1g78280 Bradi2g55294 Bradi1g24240 Bradi5g03244 Bradi3g46237
Bradi2g09380 Bradi5g02240 Bradi4g02322 Bradi2g43230 Bradi5g01827 Bradi3g07421 Bradi2g09790 Bradi4g19670 Bradi2g33330 Bradi2g25390 Bradi3g32780 Bradi2g12440 Bradi3g06530 Bradi1g19910 Bradi5g09405 Bradi1g42310 Bradi1g51187 Bradi5g13727 Bradi3g19052 Bradi5g07280 Bradi1g17580 Bradi4g02670 Bradi5g08630 Bradi1g37660 Bradi3g56690
Bradi3g07897 Bradi4g35156 Bradi4g16617 Bradi3g07280 Bradi1g55710 Bradi2g47850 Bradi3g39090 Bradi1g33220 Bradi5g10110 Bradi3g07700 Bradi2g02206 Bradi2g17050 Bradi1g36555 Bradi1g18329 Bradi1g71082 Bradi2g57365 Bradi3g45450 Bradi4g06517 Bradi2g60660 Bradi2g57608 Bradi3g57370 Bradi2g04193 Bradi1g29577 Bradi4g37715 Bradi2g17730
Bradi3g27492 Bradi2g54210 Bradi2g46720 Bradi4g24731 Bradi3g45310 Bradi3g02200 Bradi3g46805 Bradi2g35384 Bradi2g18070 Bradi2g14450 Bradi3g31712 Bradi1g15581 Bradi4g21860 Bradi1g06387 Bradi2g60450 Bradi1g31324 Bradi3g34720 Bradi3g25597 Bradi4g26040 Bradi2g26903 Bradi1g17720 Bradi1g78210 Bradi5g26320 Bradi3g53907 Bradi4g36240
Bradi2g16530 Bradi3g16475 Bradi1g14186 Bradi3g04381 Bradi4g28716 Bradi3g23150 Bradi1g76500 Bradi3g33530 Bradi1g06660 Bradi3g10220 Bradi5g19840 Bradi4g05479 Bradi1g26730 Bradi3g16290 Bradi2g24160 Bradi2g01280 Bradi1g29537 Bradi4g39880 Bradi4g23620 Bradi3g10450 Bradi3g19170 Bradi3g49433 Bradi4g32330 Bradi4g00620 Bradi3g28320
Bradi4g35820 Bradi3g37683 Bradi1g04677 Bradi1g29792 Bradi3g32810 Bradi1g54730 Bradi5g02880 Bradi1g38859 Bradi2g15681 Bradi3g55210 Bradi3g17610 Bradi4g20193 Bradi1g74980 Bradi5g12600 Bradi3g35170 Bradi2g36034 Bradi2g11920 Bradi3g51850 Bradi2g47191 Bradi2g62532 Bradi4g12060 Bradi3g38730 Bradi2g02687 Bradi5g12914 Bradi4g25136
Bradi3g49040 Bradi1g26046 Bradi1g78400 Bradi4g34300 Bradi5g00252 Bradi3g43345 Bradi4g04423 Bradi1g71100 Bradi1g19050 Bradi3g23880 Bradi4g44500 Bradi3g24760 Bradi2g60932 Bradi4g08500 Bradi2g21186 Bradi1g58254 Bradi2g40130 Bradi2g05450 Bradi2g04471 Bradi3g47050 Bradi1g21305 Bradi1g01480 Bradi5g17027 Bradi4g32100 Bradi1g23930
Bradi3g15940 Bradi2g53020 Bradi5g18360 Bradi4g22110 Bradi2g39980 Bradi4g09646 Bradi3g12510 Bradi3g02640 Bradi1g03730 Bradi3g11019 Bradi4g28130 Bradi1g52187 Bradi1g29410 Bradi3g13887 Bradi3g50030 Bradi1g53819 Bradi3g31570 Bradi4g13355 Bradi1g11200 Bradi4g10433 Bradi4g05220 Bradi1g50330 Bradi1g57680 Bradi3g55550 Bradi5g02530
Bradi4g17300 Bradi1g21660 Bradi3g54283 Bradi4g31086 Bradi1g21320 Bradi1g35045 Bradi2g45895 Bradi3g34355 Bradi4g33910 Bradi1g14542 Bradi1g69044 Bradi3g42560 Bradi3g34070 Bradi4g45037 Bradi1g50060 Bradi4g35650 Bradi4g16140 Bradi1g05960 Bradi3g04154 Bradi1g34281 Bradi4g24060 Bradi1g27807 Bradi2g12530 Bradi3g13675 Bradi2g58380
Bradi5g17150 Bradi2g27090 Bradi1g06917 Bradi1g49477 Bradi3g60110 Bradi1g65870 Bradi2g07110 Bradi1g15500 Bradi2g39240 Bradi1g73200 Bradi4g38387 Bradi2g25616 Bradi4g38950 Bradi3g55639 Bradi1g18702 Bradi5g26217 Bradi4g09656 Bradi4g20404 Bradi2g16856 Bradi2g47200 Bradi4g04406 Bradi4g08410 Bradi4g36916 Bradi3g52547 Bradi1g68170
Bradi3g13580 Bradi2g23550 Bradi1g14093 Bradi2g27060 Bradi4g45022 Bradi3g33620 Bradi4g20631 Bradi5g27670 Bradi4g35552 Bradi3g55621 Bradi5g21531 Bradi3g13190 Bradi4g44667 Bradi5g11780 Bradi1g76330 Bradi2g10656 Bradi3g55596 Bradi1g06695 Bradi4g22130 Bradi1g26370 Bradi1g32219 Bradi5g04854 Bradi2g38530 Bradi4g07397 Bradi2g10100
Bradi3g41970 Bradi5g26170 Bradi1g33360 Bradi2g19400 Bradi4g28294 Bradi1g57173 Bradi1g01368 Bradi1g50870 Bradi4g28966 Bradi5g26030 Bradi1g50477 Bradi1g15482 Bradi2g16740 Bradi4g17040 Bradi5g19410 Bradi3g46570 Bradi2g43277 Bradi4g41090 Bradi3g47605 Bradi1g68380 Bradi3g60420 Bradi2g39097 Bradi2g57427 Bradi4g23450 Bradi1g65800
Bradi1g15840 Bradi3g44480 Bradi1g00666 Bradi3g13345 Bradi4g15150 Bradi4g26020 Bradi3g49790 Bradi2g01720 Bradi3g28747 Bradi4g17381 Bradi5g25947 Bradi3g33728 Bradi2g06300 Bradi5g25610 Bradi4g35250 Bradi5g22000 Bradi5g00606 Bradi2g43127 Bradi2g59740 Bradi2g24113 Bradi2g27087 Bradi1g57880 Bradi4g35780 Bradi3g10810 Bradi1g61937
Bradi4g37923 Bradi2g62060 Bradi3g50250 Bradi4g45190 Bradi4g28877 Bradi3g36980 Bradi2g49790 Bradi2g09966 Bradi2g22730 Bradi3g51617 Bradi5g03662 Bradi5g20009 Bradi1g49455 Bradi1g28280 Bradi1g61245 Bradi4g16674 Bradi3g18051 Bradi4g16467 Bradi3g40240 Bradi4g22630 Bradi4g40840 Bradi4g23565 Bradi2g21390 Bradi3g16410 Bradi1g50510
Bradi2g31250 Bradi2g46089 Bradi2g01400 Bradi3g47440 Bradi5g01257 Bradi4g35611 Bradi2g25370 Bradi2g04707 Bradi3g45090 Bradi2g27900 Bradi4g39540 Bradi1g44760 Bradi3g12930 Bradi3g12640 Bradi4g20745 Bradi1g21922 Bradi1g25750 Bradi1g44005 Bradi3g03870 Bradi3g16812 Bradi3g54830 Bradi1g25240 Bradi4g33067 Bradi5g13930 Bradi1g12222
Bradi1g44047 Bradi5g03780 Bradi4g29323 Bradi4g24570 Bradi4g06730 Bradi2g40390 Bradi4g03172 Bradi1g45540 Bradi2g18090 Bradi2g61922 Bradi3g34765 Bradi2g11230 Bradi2g50280 Bradi3g33895 Bradi2g27267 Bradi2g58450 Bradi5g09380 Bradi1g53050 Bradi3g02580 Bradi2g12216 Bradi3g13743 Bradi1g76660 Bradi1g02540 Bradi4g38671 Bradi5g20876
Bradi3g20640 Bradi5g27505 Bradi2g52720 Bradi5g05060 Bradi1g08977 Bradi1g18428 Bradi3g01489 Bradi2g11282 Bradi1g58780 Bradi4g28410 Bradi1g15030 Bradi5g17390 Bradi2g13180 Bradi2g16070 Bradi3g02760 Bradi4g14780 Bradi2g09225 Bradi3g05112 Bradi5g22466 Bradi2g13120 Bradi2g33390 Bradi1g57696 Bradi4g44530 Bradi5g19270 Bradi2g36380
Bradi3g37110 Bradi5g12150 Bradi3g44150 Bradi4g43041 Bradi3g29400 Bradi1g68462 Bradi2g26040 Bradi2g51272 Bradi1g67757 Bradi4g29170 Bradi2g08652 Bradi5g13737 Bradi4g35930 Bradi2g27080 Bradi3g11408 Bradi4g27570 Bradi3g00660 Bradi1g24793 Bradi5g21612 Bradi3g01540 Bradi5g12916 Bradi2g11591 Bradi2g21760 Bradi2g60317 Bradi3g46118
Bradi5g01350 Bradi2g01170 Bradi1g46540 Bradi3g28834 Bradi2g03051 Bradi4g34204 Bradi1g43502 Bradi1g58940 Bradi1g75340 Bradi2g14180 Bradi1g47501 Bradi1g70420 Bradi1g09737 Bradi1g13530 Bradi1g12860 Bradi1g24528 Bradi1g20067 Bradi2g03807 Bradi3g22908 Bradi3g10310 Bradi2g62523 Bradi5g03992 Bradi4g01680 Bradi3g50635 Bradi4g24760
Bradi5g00489 Bradi2g16600 Bradi1g27027 Bradi1g15400 Bradi1g28627 Bradi3g34127 Bradi5g14440 Bradi3g29722 Bradi1g03483 Bradi1g43840 Bradi2g40030 Bradi2g24110 Bradi3g15970 Bradi2g18101 Bradi2g35578 Bradi1g53630 Bradi3g00250 Bradi4g02607 Bradi1g56500 Bradi1g32100 Bradi5g12547 Bradi3g14000 Bradi2g39860 Bradi2g08130 Bradi2g54150
Bradi4g30450 Bradi1g77420 Bradi5g08390 Bradi3g06940 Bradi1g05320 Bradi3g43360 Bradi2g35125 Bradi1g21710 Bradi2g49257 Bradi4g19187 Bradi1g44370 Bradi3g29230 Bradi1g54003 Bradi4g45030 Bradi2g23380 Bradi5g01389 Bradi1g32770 Bradi3g34173 Bradi3g02705 Bradi4g35840 Bradi2g10623 Bradi1g08670 Bradi1g64590 Bradi3g22461 Bradi3g13384
Bradi2g15560 Bradi3g39480 Bradi4g23080 Bradi1g42340 Bradi4g36610 Bradi3g15033 Bradi5g14400 Bradi3g00960 Bradi3g31860 Bradi3g27486 Bradi2g57900 Bradi3g57230 Bradi2g08310 Bradi2g41470 Bradi4g08550 Bradi3g56020 Bradi1g06400 Bradi4g41050 Bradi3g17710 Bradi1g10940 Bradi4g18660 Bradi1g04603 Bradi3g28735 Bradi5g17010 Bradi2g41830
Bradi4g29131 Bradi2g27950 Bradi1g49784 Bradi1g17950 Bradi1g70185 Bradi3g48921 Bradi2g00783 Bradi1g45440 Bradi1g61577 Bradi3g38115 Bradi3g15806 Bradi3g54286 Bradi3g55730 Bradi5g09000 Bradi5g23730 Bradi2g15490 Bradi3g14480 Bradi2g56033 Bradi2g21266 Bradi4g07680 Bradi3g17060 Bradi2g43260 Bradi5g17470 Bradi3g09170 Bradi3g41800
Bradi1g09960 Bradi3g53780 Bradi3g45535 Bradi2g01570 Bradi3g37047 Bradi2g47840 Bradi4g39630 Bradi4g00996 Bradi3g08030 Bradi4g21750 Bradi2g58803 Bradi3g09830 Bradi5g13490 Bradi1g14190 Bradi1g73830 Bradi1g78487 Bradi2g15870 Bradi2g15690 Bradi3g45590 Bradi2g37840 Bradi4g00910 Bradi2g56530 Bradi4g28280 Bradi3g54460 Bradi1g53020
Bradi2g06370 Bradi4g29720 Bradi3g15303 Bradi4g02575 Bradi1g08550 Bradi1g51520 Bradi3g35060 Bradi4g06190 Bradi1g03020 Bradi1g08451 Bradi1g60762 Bradi1g00770 Bradi2g55150 Bradi1g21770 Bradi4g37890 Bradi5g01466 Bradi5g20530 Bradi3g03990 Bradi1g33925 Bradi3g59980 Bradi5g10950 Bradi3g16783 Bradi4g40860 Bradi1g35270 Bradi2g36875
Bradi1g34890 Bradi5g21185 Bradi1g08140 Bradi1g70653 Bradi2g43150 Bradi4g33110 Bradi1g21243 Bradi4g38941 Bradi1g51370 Bradi4g12812 Bradi1g46247 Bradi1g67370 Bradi1g22530 Bradi5g02160 Bradi3g58960 Bradi1g54860 Bradi4g44250 Bradi2g46427 Bradi5g06357 Bradi2g18330 Bradi2g62526 Bradi3g24730 Bradi3g01640 Bradi1g72566 Bradi5g08790
Bradi2g10985 Bradi1g15980 Bradi2g37180 Bradi4g19117 Bradi3g30757 Bradi3g15930 Bradi1g59781 Bradi1g13310 Bradi4g44820 Bradi4g35230 Bradi1g47890 Bradi2g53440 Bradi4g38890 Bradi1g44317 Bradi4g14020 Bradi5g15897 Bradi5g00750 Bradi2g21060 Bradi4g08094 Bradi4g25130 Bradi5g08156 Bradi1g36038 Bradi4g09360 Bradi2g13251 Bradi1g21625
Bradi5g24910 Bradi4g04531 Bradi1g64155 Bradi3g19213 Bradi1g63730 Bradi1g23470 Bradi3g09730 Bradi4g08305 Bradi5g22780 Bradi2g23820 Bradi3g28787 Bradi1g18180 Bradi3g13237 Bradi1g41745 Bradi3g38897 Bradi2g37047 Bradi2g14090 Bradi4g13690 Bradi3g07781 Bradi4g43750 Bradi1g19483 Bradi2g37530 Bradi1g48050 Bradi2g27640 Bradi3g18820
Bradi5g25157 Bradi1g41651 Bradi1g34984 Bradi5g22400 Bradi4g34520 Bradi2g39127 Bradi3g59560 Bradi2g34096 Bradi3g35210 Bradi1g03010 Bradi1g04975 Bradi4g03240 Bradi4g25047 Bradi2g09030 Bradi1g75400 Bradi4g43530 Bradi4g37480 Bradi1g32340 Bradi3g59730 Bradi4g26270 Bradi3g03220 Bradi3g02670 Bradi2g09220 Bradi5g24766 Bradi2g53610
Bradi1g59500 Bradi5g05162 Bradi3g54960 Bradi2g35730 Bradi2g62257 Bradi1g51800 Bradi3g36484 Bradi1g26100 Bradi2g24310 Bradi1g48590 Bradi5g05692 Bradi4g11101 Bradi5g17020 Bradi1g53476 Bradi1g66130 Bradi2g40026 Bradi1g66890 Bradi2g58472 Bradi1g32800 Bradi2g02920 Bradi2g39590 Bradi2g13810 Bradi3g55220 Bradi4g36280 Bradi5g18600
Bradi1g48418 Bradi5g27300 Bradi4g41810 Bradi1g16355 Bradi4g05770 Bradi3g45290 Bradi2g50680 Bradi1g77020 Bradi2g49546 Bradi1g67180 Bradi4g36236 Bradi1g27115 Bradi2g04480 Bradi4g16081 Bradi1g31200 Bradi2g13795 Bradi1g56970 Bradi3g57850 Bradi1g03910 Bradi1g75100 Bradi1g78718 Bradi5g01725 Bradi4g15030 Bradi1g08177 Bradi3g32940
Bradi2g17883 Bradi1g69747 Bradi4g21741 Bradi1g35100 Bradi1g68471 Bradi3g18200 Bradi2g18630 Bradi3g44891 Bradi5g20980 Bradi4g03560 Bradi2g03560 Bradi1g71937 Bradi2g43077 Bradi3g34727 Bradi4g07980 Bradi4g32320 Bradi5g24836 Bradi1g22210 Bradi2g27816 Bradi4g24445 Bradi2g54940 Bradi2g11135 Bradi1g77450 Bradi1g60996 Bradi1g51730
Bradi2g24825 Bradi3g33240 Bradi4g09832 Bradi1g76580 Bradi1g58572 Bradi2g19130 Bradi2g36176 Bradi5g16450 Bradi2g25613 Bradi4g01820 Bradi3g02590 Bradi1g37815 Bradi4g30617 Bradi2g42749 Bradi3g48573 Bradi3g53085 Bradi1g29053 Bradi3g43230 Bradi5g16400 Bradi5g13000 Bradi5g20607 Bradi2g17670 Bradi1g00867 Bradi2g32300 Bradi2g34832
Bradi3g53884 Bradi1g69320 Bradi3g02257 Bradi3g09260 Bradi3g51300 Bradi4g08120 Bradi4g07075 Bradi1g45050 Bradi3g31460 Bradi3g25790 Bradi5g03214 Bradi2g61190 Bradi5g07357 Bradi2g55180 Bradi3g21013 Bradi2g17570 Bradi2g52490 Bradi5g03470 Bradi2g35918 Bradi4g14175 Bradi2g62315 Bradi1g61840 Bradi3g00350 Bradi3g59237 Bradi1g36480
Bradi3g00387 Bradi3g46066 Bradi1g00450 Bradi5g15261 Bradi2g20060 Bradi4g21986 Bradi4g24830 Bradi4g41550 Bradi1g21390 Bradi2g37920 Bradi4g24501 Bradi2g14530 Bradi4g12809 Bradi2g27403 Bradi4g25090 Bradi2g47076 Bradi3g55405 Bradi1g36180 Bradi3g45727 Bradi2g07160 Bradi1g34030 Bradi1g23213 Bradi2g31735 Bradi1g29443 Bradi1g77320
Bradi3g02775 Bradi3g10413 Bradi5g26023 Bradi1g52110 Bradi3g12800 Bradi1g08217 Bradi1g65630 Bradi4g08250 Bradi4g19557 Bradi4g27421 Bradi1g44670 Bradi3g46080 Bradi5g20997 Bradi2g44400 Bradi3g53010 Bradi2g03683 Bradi4g02725 Bradi2g55351 Bradi4g34490 Bradi3g47041 Bradi3g00956 Bradi1g52450 Bradi1g71730 Bradi3g36697 Bradi3g13565
Bradi2g13870 Bradi3g40907 Bradi5g01080 Bradi2g22715 Bradi4g44077 Bradi2g14900 Bradi4g44750 Bradi3g42850 Bradi2g25280 Bradi2g38839 Bradi4g26093 Bradi5g11840 Bradi3g49340 Bradi3g51380 Bradi4g44200 Bradi1g60846 Bradi4g41000 Bradi5g21200 Bradi1g71090 Bradi3g34616 Bradi2g41580 Bradi3g54040 Bradi4g45340 Bradi3g02990 Bradi1g66380
